A KEGG organism pathway
Organism: Salvia hispanica (chia) (Eukaryotes > Plants > Eudicots > Mint family)
The steps and any description are KEGG's general ones. This genome's genes are matched to them by orthology.

## Reaction sequence 1
1. L-Ornithine <=> L-Glutamate 5-semialdehyde. L-Ornithine + 2-Oxoglutarate <=> L-Glutamate 5-semialdehyde + L-Glutamate (R00667, EC 2.6.1.13). Catalysed by ornithine--oxo-acid transaminase: DELTA-OAT (125195449).
2. L-Glutamate 5-semialdehyde <=> (S)-1-Pyrroline-5-carboxylate. L-Glutamate 5-semialdehyde <=> (S)-1-Pyrroline-5-carboxylate + H2O (R03314). Non-enzymatic.
3. (S)-1-Pyrroline-5-carboxylate <=> L-Proline. L-Proline + NAD+ <=> (S)-1-Pyrroline-5-carboxylate + NADH + H+ (R01248, EC 1.5.1.2). Catalysed by pyrroline-5-carboxylate reductase: 125188336, 125216690. Alternatively: L-Proline + NADP+ <=> (S)-1-Pyrroline-5-carboxylate + NADPH + H+ (R01251, EC 1.5.1.2). Catalysed by pyrroline-5-carboxylate reductase: 125188336, 125216690.
4. L-Proline => (S)-1-Pyrroline-5-carboxylate. L-Proline + Quinone <=> (S)-1-Pyrroline-5-carboxylate + Hydroquinone (R01253, EC 1.5.5.2). Catalysed by proline dehydrogenase: 125185244, 125197307, 125203581.

## Reaction sequence 2
1. L-Glutamate => L-Glutamyl 5-phosphate. ATP + L-Glutamate <=> ADP + L-Glutamyl 5-phosphate (R00239, EC 2.7.2.11). Catalysed by delta-1-pyrroline-5-carboxylate synthetase: 125223260, 125224115.
2. L-Glutamyl 5-phosphate => L-Glutamate 5-semialdehyde. L-Glutamate 5-semialdehyde + Orthophosphate + NADP+ <=> L-Glutamyl 5-phosphate + NADPH + H+ (R03313, EC 1.2.1.41). Catalysed by delta-1-pyrroline-5-carboxylate synthetase: 125223260, 125224115.
3. L-Glutamate 5-semialdehyde <=> (S)-1-Pyrroline-5-carboxylate. L-Glutamate 5-semialdehyde <=> (S)-1-Pyrroline-5-carboxylate + H2O (R03314). Non-enzymatic.
4. (S)-1-Pyrroline-5-carboxylate <=> L-Proline. Reaction R01251 (125188336, 125216690), as in step 3 of reaction sequence 1.

## Reaction sequence 3 (genes listed for only part of it)
1. L-Arginine => Agmatine. L-Arginine <=> Agmatine + CO2 (R00566, EC 4.1.1.19). Catalysed by arginine decarboxylase: 125190816, 125209780, 125200450.
2. Agmatine => Putrescine. Reaction R01157. No gene is listed for this step.
3. New starting compound: S-Adenosyl-L-methionine => S-Adenosylmethioninamine. S-Adenosyl-L-methionine + H+ <=> S-Adenosylmethioninamine + CO2 (R00178, EC 4.1.1.50). Catalysed by S-adenosylmethionine decarboxylase: 125205346, BUD2 (125193436), 125208039, 125198767, 125220067, 125204259, 125215377.
4. S-Adenosylmethioninamine + Putrescine => Spermidine. S-Adenosylmethioninamine + Putrescine <=> 5'-Methylthioadenosine + Spermidine (R01920, EC 2.5.1.16). Catalysed by spermidine synthase: 125205976, 125203676, SPDS3 (125215196).

## Further reactions
  N4-Acetylaminobutanal => 4-Acetamidobutanoate. N4-Acetylaminobutanal + NAD+ + H2O <=> 4-Acetamidobutanoate + NADH + H+ (R05050, EC 1.2.1.3). Catalysed by aldehyde dehydrogenase (NAD+): 125209037, ALDH3F1 (125209917), 125220705, 125221212, 125221214, 125221545, 125201933, 125214559, 125222771, 125223625, ALDH2B7 (125204058), 125204180; aldehyde dehydrogenase family 7 member A1: 125207407, 125208530.
  L-Glutamate 5-semialdehyde => L-Glutamate. L-Glutamate 5-semialdehyde + NADP+ + H2O <=> L-Glutamate + NADPH + H+ (R13148, EC 1.2.1.88). Catalysed by 1-pyrroline-5-carboxylate dehydrogenase: 125188892, 125211144.
  L-Arginine => L-Ornithine. L-Arginine + H2O <=> L-Ornithine + Urea (R00551, EC 3.5.3.1). Catalysed by arginase: 125196815, 125222025.
  L-Arginine => N(omega)-Hydroxyarginine. L-Arginine + Oxygen + NADPH + H+ <=> N(omega)-Hydroxyarginine + NADP+ + H2O (R00558, EC 1.14.13.39). Catalysed by nitric oxide-associated protein 1, plant: NOA1 (125185195).
  N(omega)-Hydroxyarginine => Nitric oxide. NADPH + 2 N(omega)-Hydroxyarginine + 2 Oxygen + H+ <=> NADP+ + 2 Nitric oxide + 2 L-Citrulline + 2 H2O (R00111, EC 1.14.13.39). Catalysed by nitric oxide-associated protein 1, plant: NOA1.
  4-Guanidinobutanamide => 4-Guanidinobutanoate. 4-Guanidinobutanamide + H2O <=> 4-Guanidinobutanoate + Ammonia (R03180, EC 3.5.1.4). Catalysed by amidase: 125190782, AMI1 (125201130).
  Agmatine => N-Carbamoylputrescine. Agmatine + H2O <=> N-Carbamoylputrescine + Ammonia (R01416, EC 3.5.3.12). Catalysed by agmatine deiminase: 125216768, 125214165.
  N-Carbamoylputrescine => Putrescine. N-Carbamoylputrescine + H2O <=> Putrescine + CO2 + Ammonia (R01152, EC 3.5.1.53). Catalysed by N-carbamoylputrescine amidase: NLP1 (125214309).
  4-Aminobutyraldehyde => 4-Aminobutanoate. 4-Aminobutyraldehyde + NADP+ + H2O <=> 4-Aminobutanoate + NADPH + H+ (R01986, EC 1.2.1.3). Catalysed by aldehyde dehydrogenase (NAD+): 125209037, ALDH3F1, 125220705, 125221212, 125221214, 125221545, 125201933, 125214559, 125222771, 125223625, ALDH2B7, 125204180; aldehyde dehydrogenase family 7 member A1: 125207407, 125208530.
  4-Aminobutyraldehyde => 4-Aminobutanoate. 4-Aminobutyraldehyde + NAD+ + H2O <=> 4-Aminobutanoate + NADH + H+ (R02549, EC 1.2.1.3). Catalysed by aldehyde dehydrogenase (NAD+): 125209037, ALDH3F1, 125220705, 125221212, 125221214, 125221545, 125201933, 125214559, 125222771, 125223625, ALDH2B7, 125204180; aldehyde dehydrogenase family 7 member A1: 125207407, 125208530.
  Spermidine => 4-Aminobutyraldehyde. Spermidine + Oxygen + H2O <=> 1,3-Diaminopropane + 4-Aminobutyraldehyde + Hydrogen peroxide (R01914, EC 1.5.3.14). Catalysed by polyamine oxidase: 125188511, 125218873.
  Spermine => Spermidine. Spermine + Oxygen + H2O <=> Spermidine + 3-Aminopropanal + Hydrogen peroxide (R09076, EC 1.5.3.16, 1.5.3.17). Catalysed by spermine oxidase: 125187166; polyamine oxidase: 125188511, 125218873; polyamine oxidase: 125188165, 125194139, 125211044, PAO4 (125214141).
  Spermidine => Putrescine. Spermidine + Oxygen + H2O <=> Putrescine + 3-Aminopropanal + Hydrogen peroxide (R09077, EC 1.5.3.17). Catalysed by polyamine oxidase: 125188165, 125194139, 125211044, PAO4.
  L-Glutamate 5-semialdehyde => L-Glutamate. L-Glutamate 5-semialdehyde + NAD+ + H2O <=> L-Glutamate + NADH + H+ (R00245, EC 1.2.1.88). Catalysed by 1-pyrroline-5-carboxylate dehydrogenase: 125188892, 125211144.
  (S)-1-Pyrroline-5-carboxylate => L-Glutamate. (S)-1-Pyrroline-5-carboxylate + NAD+ + 2 H2O <=> L-Glutamate + NADH + H+ (R00707, EC 1.2.1.88). Catalysed by 1-pyrroline-5-carboxylate dehydrogenase: 125188892, 125211144.
  L-Proline => Hydroxyproline. L-Proline + 2-Oxoglutarate + Oxygen <=> Hydroxyproline + Succinate + CO2 (R01252, EC 1.14.11.2). Catalysed by prolyl 4-hydroxylase: 125185130, 125216106, 125191638, 125210482, 125211050, 125211074, 125223213, 125204235, 125224142.
  L-1-Pyrroline-3-hydroxy-5-carboxylate => Hydroxyproline. Hydroxyproline + NAD+ <=> L-1-Pyrroline-3-hydroxy-5-carboxylate + NADH + H+ (R03291, EC 1.5.1.2). Catalysed by pyrroline-5-carboxylate reductase: 125188336, 125216690.
  L-1-Pyrroline-3-hydroxy-5-carboxylate => Hydroxyproline. Hydroxyproline + NADP+ <=> L-1-Pyrroline-3-hydroxy-5-carboxylate + NADPH + H+ (R03293, EC 1.5.1.2). Catalysed by pyrroline-5-carboxylate reductase: 125188336, 125216690.
  L-4-Hydroxyglutamate semialdehyde => L-erythro-4-Hydroxyglutamate. L-erythro-4-Hydroxyglutamate + NADH + H+ <=> L-4-Hydroxyglutamate semialdehyde + NAD+ + H2O (R05051, EC 1.2.1.88). Catalysed by 1-pyrroline-5-carboxylate dehydrogenase: 125188892, 125211144.
  L-erythro-4-Hydroxyglutamate => (4R)-4-Hydroxy-2-oxoglutarate. L-erythro-4-Hydroxyglutamate + 2-Oxoglutarate <=> (4R)-4-Hydroxy-2-oxoglutarate + L-Glutamate (R05052, EC 2.6.1.1). Catalysed by aspartate aminotransferase, chloroplastic: ASP5 (125215801); aspartate aminotransferase, cytoplasmic: 125188572, 125197212; aspartate aminotransferase, mitochondrial: ASP1 (125196041).
  L-1-Pyrroline-3-hydroxy-5-carboxylate => L-erythro-4-Hydroxyglutamate. L-1-Pyrroline-3-hydroxy-5-carboxylate + NAD+ + 2 H2O <=> L-erythro-4-Hydroxyglutamate + NADH + H+ (R04444, EC 1.2.1.88). Catalysed by 1-pyrroline-5-carboxylate dehydrogenase: 125188892, 125211144.
  L-1-Pyrroline-3-hydroxy-5-carboxylate => L-erythro-4-Hydroxyglutamate. L-1-Pyrroline-3-hydroxy-5-carboxylate + NADP+ + 2 H2O <=> L-erythro-4-Hydroxyglutamate + NADPH + H+ (R04445, EC 1.2.1.88). Catalysed by 1-pyrroline-5-carboxylate dehydrogenase: 125188892, 125211144.
  Peptide => L-Proline. Peptide + H2O <=> L-Proline + Peptide (R00135, EC 3.4.11.5). Catalysed by proline iminopeptidase: PIP (125224034).

Name of this pathway: Arginine and proline metabolism - Salvia hispanica (chia)
KEGG pathway shis00330
Class: Metabolism > Amino acid metabolism

## Modules complete in this genome
  Proline biosynthesis, glutamate => proline (M00015)
  Proline degradation, proline => glutamate (M00970)
  Proline metabolism (M00972)
